Sulfur metabolism - Blochmannia endosymbiont of Colobopsis nipponica
KEGG pathway bec00920
Organism: Blochmannia endosymbiont of Colobopsis nipponica (Prokaryotes > Bacteria > Enterobacteria > Blochmanniella)
The steps and any description are KEGG's general ones. This genome's genes are matched to them by orthology.
Class: Metabolism > Energy metabolism

[Assimilatory sulfate reduction, sulfate => H2S (module M00176, complete in this genome)]
(1) Sulfate <=> Adenylyl sulfate. ATP + Sulfate <=> Diphosphate + Adenylyl sulfate (R00529, EC 2.7.7.4). Catalysed by sulfate adenylyltransferase subunit 1: cysN (GN160_01390); sulfate adenylyltransferase subunit 2: cysD (GN160_01395).
(2) Adenylyl sulfate => 3'-Phosphoadenylyl sulfate. ATP + Adenylyl sulfate <=> ADP + 3'-Phosphoadenylyl sulfate (R00509, EC 2.7.1.25). Catalysed by adenylylsulfate kinase: cysC (GN160_01385).
(3) 3'-Phosphoadenylyl sulfate => Sulfite. Thioredoxin + 3'-Phosphoadenylyl sulfate <=> Thioredoxin disulfide + Sulfite + Adenosine 3',5'-bisphosphate (R02021, EC 1.8.4.8). Catalysed by phosphoadenosine phosphosulfate reductase: GN160_01405.
(4) Sulfite <=> Hydrogen sulfide. Hydrogen sulfide + 3 NADP+ + 3 H2O <=> Sulfite + 3 NADPH + 3 H+ (R00858, EC 1.8.1.2). Catalysed by sulfite reductase (NADPH) flavoprotein alpha-component: cysJ (GN160_01415); sulfite reductase (NADPH) hemoprotein beta-component: cysI (GN160_01410).

[Cysteine biosynthesis, serine => cysteine (module M00021, complete in this genome)]
(1) L-Serine => O-Acetyl-L-serine. L-Serine + Acetyl-CoA <=> O-Acetyl-L-serine + CoA (R00586, EC 2.3.1.30). Catalysed by serine O-acetyltransferase: cysE (GN160_02385).
(2) O-Acetyl-L-serine + Hydrogen sulfide => L-Cysteine. O-Acetyl-L-serine + Hydrogen sulfide <=> L-Cysteine + Acetate (R00897, EC 2.5.1.47). Catalysed by cysteine synthase: cysK (GN160_02975).

[Further reactions]
  3'-Phosphoadenylyl sulfate => Adenylyl sulfate. 3'-Phosphoadenylyl sulfate + H2O <=> Adenylyl sulfate + Orthophosphate (R00508, EC 3.1.3.7). Catalysed by 3'(2'), 5'-bisphosphate nucleotidase: cysQ (GN160_01775).
  O-Succinyl-L-homoserine + Hydrogen sulfide => Succinate + L-Homocysteine. O-Succinyl-L-homoserine + Hydrogen sulfide <=> L-Homocysteine + Succinate (R01288, EC 2.5.1.48). Catalysed by cystathionine gamma-synthase: metB (GN160_02410).
  L-Homoserine => O-Succinyl-L-homoserine. Succinyl-CoA + L-Homoserine <=> CoA + O-Succinyl-L-homoserine (R01777, EC 2.3.1.46). Catalysed by homoserine O-succinyltransferase/O-acetyltransferase: metA (GN160_02230).

[Other genes on the map]
  cysP (GN160_02945): thiosulfate ABC transporter substrate-binding protein CysP [K02048]
  cysT (GN160_02950): sulfate/thiosulfate ABC transporter permease CysT [K02046]
  GN160_02955: sulfate ABC transporter permease subunit [K02047]
  cysA (GN160_02960): sulfate/thiosulfate ABC transporter ATP-binding protein CysA [K02045; EC 7.3.2.3]

[Modules complete in this genome]
  Cysteine biosynthesis, serine => cysteine (M00021)
  Assimilatory sulfate reduction, sulfate => H2S (M00176)
